Fatty acid biosynthesis in Dehalobacter sp. DCA
Subsystem of Path2Models BMID000000142248, a genome-scale metabolic model of Dehalobacter sp. DCA. It holds 42 reactions and 11 genes.
The model assigns no subsystems; reactions are grouped by the KEGG pathway of their KEGG reaction, so a group may be only a fragment of its pathway. Arrows are two-way because the pipeline did not curate directions.

1. Hexadecanoyl-[acyl-carrier protein]:malonyl-CoA C-acyltransferase(decarboxylating, oxoacyl- and enoyl-reducing), EC 1.3.1.9, 2.3.1.86
   H(+) + NADH(2-) + trans-Hexadec-2-enoyl-[acp] <-> NAD(+) + palmitoyl-[acyl-carrier protein]  (intracellular)
   Genes: DHBDCA_p2713
   KEGG R04969

2. R07762, EC 2.3.1.179, 2.3.1.199, 2.3.1.41
   CO(2) + 3-Oxostearoyl-[acp] + holo-[acyl-carrier protein] <-> carboxyacetyl-[acyl-carrier protein] + palmitoyl-[acyl-carrier protein]  (intracellular)
   Genes: DHBDCA_p1227 or DHBDCA_p2710
   KEGG R07762

3. Hexadecanoyl-[acyl-carrier protein:malonyl-CoA C-acyltransferase(decarboxylating, oxoacyl- and enoyl-reducing and thioester-hydrolysing), EC 1.3.1.10, 2.3.1.85
   H(+) + trans-Hexadec-2-enoyl-[acp] + NADPH <-> NADP(+) + palmitoyl-[acyl-carrier protein]  (intracellular)
   Genes: DHBDCA_p2713
   KEGG R04970

4. R07763, EC 1.1.1.100
   H(+) + 3-Oxostearoyl-[acp] + NADPH <-> 3-Hydroxyoctadecanoyl-[acp] + NADP(+)  (intracellular)
   Genes: DHBDCA_p2711
   KEGG R07763

5. R07764, EC 4.2.1.134
   H2O + (2E)-Octadecenoyl-[acp] <-> 3-Hydroxyoctadecanoyl-[acp]  (intracellular)
   Genes: DHBDCA_p2708
   KEGG R07764

6. (3R)-3-Hydroxypalmitoyl-[acyl-carrier-protein]:NADP+ oxidoreductase, EC 1.1.1.100, 2.3.1.85, 2.3.1.86
   H(+) + 3-oxopalmitoyl-[acyl-carrier protein] + NADPH <-> (3R)-3-Hydroxypalmitoyl-[acyl-carrier protein] + NADP(+)  (intracellular)
   Genes: DHBDCA_p2711
   KEGG R04543

7. (3R)-3-Hydroxypalmitoyl-[acyl-carrier-protein] hydro-lyase, EC 2.3.1.85, 2.3.1.86, 4.2.1.59, 4.2.1.61
   H2O + trans-Hexadec-2-enoyl-[acp] <-> (3R)-3-Hydroxypalmitoyl-[acyl-carrier protein]  (intracellular)
   Genes: DHBDCA_p2708
   KEGG R04544

8. (3R)-3-Hydroxytetradecanoyl-[acyl-carrier-protein]:NADP+ oxidoreductase, EC 1.1.1.100, 2.3.1.85, 2.3.1.86
   H(+) + 3-Oxotetradecanoyl-[acp] + NADPH <-> (3R)-3-Hydroxytetradecanoyl-[acyl-carrier protein] + NADP(+)  (intracellular)
   Genes: DHBDCA_p2711
   KEGG R04566

9. (3R)-3-Hydroxypalmitoyl-[acyl-carrier-protein] hydro-lyase, EC 2.3.1.85, 2.3.1.86, 4.2.1.59, 4.2.1.61
   H2O + trans-Tetradec-2-enoyl-[acp] <-> (3R)-3-Hydroxytetradecanoyl-[acyl-carrier protein]  (intracellular)
   Genes: DHBDCA_p2708
   KEGG R04568

10. (3R)-3-Hydroxydodecanoyl-[acyl-carrier-protein]:NADP+ oxidoreductase, EC 1.1.1.100, 2.3.1.85, 2.3.1.86
   H(+) + 3-Oxododecanoyl-[acp] + NADPH <-> (R)-3-Hydroxydodecanoyl-[acp] + NADP(+)  (intracellular)
   Genes: DHBDCA_p2711
   KEGG R04964

11. (3R)-3-Hydroxybutanoyl-[acyl-carrier-protein] hydro-lyase, EC 2.3.1.85, 2.3.1.86, 4.2.1.58, 4.2.1.59, 4.2.1.60, 4.2.1.61
   H2O + trans-Dodec-2-enoyl-[acp] <-> (R)-3-Hydroxydodecanoyl-[acp]  (intracellular)
   Genes: DHBDCA_p2708
   KEGG R04965

12. (3R)-3-Hydroxydecanoyl-[acyl-carrier-protein]:NADP+ oxidoreductase, EC 1.1.1.100, 2.3.1.85, 2.3.1.86
   H(+) + 3-Oxodecanoyl-[acp] + NADPH <-> (3R)-3-Hydroxydecanoyl-[acyl-carrier protein] + NADP(+)  (intracellular)
   Genes: DHBDCA_p2711
   KEGG R04534

13. (3R)-3-Hydroxybutanoyl-[acyl-carrier-protein] hydro-lyase, EC 2.3.1.85, 2.3.1.86, 4.2.1.58, 4.2.1.59, 4.2.1.60, 4.2.1.61
   H2O + trans-Dec-2-enoyl-[acp] <-> (3R)-3-Hydroxydecanoyl-[acyl-carrier protein]  (intracellular)
   Genes: DHBDCA_p2708
   KEGG R04535

14. (3R)-3-Hydroxyoctanoyl-[acyl-carrier-protein]:NADP+ oxidoreductase, EC 1.1.1.100, 2.3.1.85, 2.3.1.86
   H(+) + 3-Oxooctanoyl-[acp] + NADPH <-> (3R)-3-Hydroxyoctanoyl-[acyl-carrier protein] + NADP(+)  (intracellular)
   Genes: DHBDCA_p2711
   KEGG R04536

15. (3R)-3-Hydroxybutanoyl-[acyl-carrier-protein] hydro-lyase, EC 2.3.1.85, 2.3.1.86, 4.2.1.58, 4.2.1.59, 4.2.1.61
   H2O + trans-Oct-2-enoyl-[acp] <-> (3R)-3-Hydroxyoctanoyl-[acyl-carrier protein]  (intracellular)
   Genes: DHBDCA_p2708
   KEGG R04537

16. (3R)-3-Hydroxyhexanoyl-[acyl-carrier-protein]:NADP+ oxidoreductase, EC 1.1.1.100, 2.3.1.85, 2.3.1.86
   H(+) + 3-Oxohexanoyl-[acp] + NADPH <-> (R)-3-Hydroxyhexanoyl-[acp] + NADP(+)  (intracellular)
   Genes: DHBDCA_p2711
   KEGG R04953

17. (3R)-3-Hydroxybutanoyl-[acyl-carrier-protein] hydro-lyase, EC 2.3.1.85, 2.3.1.86, 4.2.1.58, 4.2.1.59
   H2O + trans-Hex-2-enoyl-[acp] <-> (R)-3-Hydroxyhexanoyl-[acp]  (intracellular)
   Genes: DHBDCA_p2708
   KEGG R04954

18. (3R)-3-Hydroxybutanoyl-[acyl-carrier protein]:NADP+ oxidoreductase, EC 1.1.1.100, 2.3.1.85, 2.3.1.86
   H(+) + acetoacetyl-[acyl-carrier protein] + NADPH <-> NADP(+) + (3R)-3-Hydroxybutanoyl-[acyl-carrier protein]  (intracellular)
   Genes: DHBDCA_p2711
   KEGG R04533

19. (3R)-3-Hydroxybutanoyl-[acyl-carrier-protein] hydro-lyase, EC 4.2.1.58, 4.2.1.59
   H2O + But-2-enoyl-[acyl-carrier protein] <-> (3R)-3-Hydroxybutanoyl-[acyl-carrier protein]  (intracellular)
   Genes: DHBDCA_p2708
   KEGG R04428

20. Tetradecanoyl-[acyl-carrier protein]:malonyl-CoA C-acyltransferase(decarboxylating, oxoacyl- and enoyl-reducing and thioester-hydrolysing), EC 1.3.1.10, 2.3.1.85
   H(+) + trans-Tetradec-2-enoyl-[acp] + NADPH <-> NADP(+) + myristoyl-[acyl-carrier protein]  (intracellular)
   Genes: DHBDCA_p2713
   KEGG R04967

21. Tetradecanoyl-[acyl-carrier protein]:malonyl-CoA C-acyltransferase(decarboxylating, oxoacyl- and enoyl-reducing), EC 1.3.1.9, 2.3.1.86
   H(+) + NADH(2-) + trans-Tetradec-2-enoyl-[acp] <-> myristoyl-[acyl-carrier protein] + NAD(+)  (intracellular)
   Genes: DHBDCA_p2713
   KEGG R04966

22. Tetradecanoyl-[acyl-carrier protein]:malonyl-[acyl-carrier-protein] C-acyltransferase (decarboxylating), EC 2.3.1.179, 2.3.1.180, 2.3.1.41, 2.3.1.85, 2.3.1.86
   CO(2) + 3-oxopalmitoyl-[acyl-carrier protein] + holo-[acyl-carrier protein] <-> carboxyacetyl-[acyl-carrier protein] + myristoyl-[acyl-carrier protein]  (intracellular)
   Genes: DHBDCA_p1227 or DHBDCA_p2710
   KEGG R04968

23. Acyl-[acyl-carrier-protein]:malonyl-[acyl-carrier-protein] C-acyltransferase (decarboxylating), EC 2.3.1.179, 2.3.1.180, 2.3.1.41, 2.3.1.85, 2.3.1.86
   acetyl-[acyl-carrier protein] + carboxyacetyl-[acyl-carrier protein] <-> acetoacetyl-[acyl-carrier protein] + CO(2) + holo-[acyl-carrier protein]  (intracellular)
   Genes: DHBDCA_p2715 or DHBDCA_p1227 or DHBDCA_p2710
   KEGG R04355

24. acetyl-CoA:[acyl-carrier-protein] S-acetyltransferase, EC 2.3.1.179, 2.3.1.180, 2.3.1.38, 2.3.1.41, 2.3.1.85, 2.3.1.86
   CoA + acetyl-[acyl-carrier protein] <-> acetyl-CoA(4-) + holo-[acyl-carrier protein]  (intracellular)
   Genes: DHBDCA_p2715
   KEGG R01624

25. dodecanoyl-[acyl-carrier-protein]:malonyl-[acyl-carrier-protein] C-acyltransferase (decarboxylating), EC 2.3.1.179, 2.3.1.180, 2.3.1.41, 2.3.1.85, 2.3.1.86
   CO(2) + 3-Oxotetradecanoyl-[acp] + holo-[acyl-carrier protein] <-> carboxyacetyl-[acyl-carrier protein] + a dodecanoyl-[acp]  (intracellular)
   Genes: DHBDCA_p1227 or DHBDCA_p2710
   KEGG R04726

26. Dodecanoyl-[acyl-carrier protein]:malonyl-CoA C-acyltransferase(decarboxylating, oxoacyl- and enoyl-reducing), EC 1.3.1.9, 2.3.1.86
   H(+) + NADH(2-) + trans-Dodec-2-enoyl-[acp] <-> a dodecanoyl-[acp] + NAD(+)  (intracellular)
   Genes: DHBDCA_p2713
   KEGG R04724

27. Dodecanoyl-[acyl-carrier protein]: malonyl-CoA C-acyltransferase(decarboxylating, oxoacyl- and enoyl-reducing and thioester-hydrolysing), EC 1.3.1.10, 2.3.1.85
   H(+) + trans-Dodec-2-enoyl-[acp] + NADPH <-> NADP(+) + a dodecanoyl-[acp]  (intracellular)
   Genes: DHBDCA_p2713
   KEGG R04725

28. Decanoyl-[acyl-carrier protein]:malonyl-CoA C-acyltransferase(decarboxylating, oxoacyl- and enoyl-reducing and thioester-hydrolysing), EC 1.3.1.10, 2.3.1.85
   H(+) + trans-Dec-2-enoyl-[acp] + NADPH <-> decanoyl-[acyl-carrier protein] + NADP(+)  (intracellular)
   Genes: DHBDCA_p2713
   KEGG R04962

29. Decanoyl-[acyl-carrier protein]:malonyl-CoA C-acyltransferase(decarboxylating, oxoacyl- and enoyl-reducing), EC 1.3.1.9, 2.3.1.86
   H(+) + NADH(2-) + trans-Dec-2-enoyl-[acp] <-> decanoyl-[acyl-carrier protein] + NAD(+)  (intracellular)
   Genes: DHBDCA_p2713
   KEGG R04961

30. Decanoyl-[acyl-carrier protein]:malonyl-[acyl-carrier-protein] C-acyltransferase (decarboxylating), EC 2.3.1.179, 2.3.1.180, 2.3.1.41, 2.3.1.85, 2.3.1.86
   CO(2) + 3-Oxododecanoyl-[acp] + holo-[acyl-carrier protein] <-> decanoyl-[acyl-carrier protein] + carboxyacetyl-[acyl-carrier protein]  (intracellular)
   Genes: DHBDCA_p1227 or DHBDCA_p2710
   KEGG R04963

31. Octanoyl-[acyl-carrier protein]:malonyl-[acyl-carrier-protein] C-acyltransferase (decarboxylating), EC 2.3.1.179, 2.3.1.180, 2.3.1.41, 2.3.1.85, 2.3.1.86
   CO(2) + 3-Oxodecanoyl-[acp] + holo-[acyl-carrier protein] <-> carboxyacetyl-[acyl-carrier protein] + octanoyl-[acyl-carrier protein]  (intracellular)
   Genes: DHBDCA_p1227 or DHBDCA_p2710
   KEGG R04960

32. hexanoyl-[acyl-carrier protein]:malonyl-[acyl-carrier-protein] C-acyltransferase (decarboxylating), EC 2.3.1.179, 2.3.1.180, 2.3.1.41, 2.3.1.85, 2.3.1.86
   CO(2) + 3-Oxooctanoyl-[acp] + holo-[acyl-carrier protein] <-> carboxyacetyl-[acyl-carrier protein] + Hexanoyl-[acp]  (intracellular)
   Genes: DHBDCA_p1227 or DHBDCA_p2710
   KEGG R04957

33. Hexanoyl-[acyl-carrier protein]:malonyl-CoA C-acyltransferase(decarboxylating, oxoacyl- and enoyl-reducing), EC 1.3.1.9, 2.3.1.86
   H(+) + NADH(2-) + trans-Hex-2-enoyl-[acp] <-> Hexanoyl-[acp] + NAD(+)  (intracellular)
   Genes: DHBDCA_p2713
   KEGG R04955

34. Hexanoyl-[acyl-carrier protein]:oxoacyl- and enoyl-reducing and thioester-hydrolysing), EC 1.3.1.10, 2.3.1.85
   H(+) + trans-Hex-2-enoyl-[acp] + NADPH <-> Hexanoyl-[acp] + NADP(+)  (intracellular)
   Genes: DHBDCA_p2713
   KEGG R04956

35. Octanoyl-[acyl-carrier protein]:malonyl-CoA C-acyltransferase(decarboxylating, oxoacyl- and enoyl-reducing and thioester-hydrolysing), EC 1.3.1.10, 2.3.1.85
   H(+) + trans-Oct-2-enoyl-[acp] + NADPH <-> NADP(+) + octanoyl-[acyl-carrier protein]  (intracellular)
   Genes: DHBDCA_p2713
   KEGG R04959

36. Butyryl-[acyl-carrier protein]:malonyl-CoA C-acyltransferase(decarboxylating, oxoacyl- and enoyl-reducing and thioester-hydrolysing), EC 1.3.1.10
   H(+) + But-2-enoyl-[acyl-carrier protein] + NADPH <-> Butyryl-[acp] + NADP(+)  (intracellular)
   Genes: DHBDCA_p2713
   KEGG R04430

37. Butyryl-[acyl-carrier protein]:malonyl-CoA C-acyltransferase(decarboxylating, oxoacyl- and enoyl-reducing), EC 1.3.1.9, 2.3.1.86
   H(+) + NADH(2-) + But-2-enoyl-[acyl-carrier protein] <-> Butyryl-[acp] + NAD(+)  (intracellular)
   Genes: DHBDCA_p2713
   KEGG R04429

38. butyryl-[acyl-carrier protein]:malonyl-[acyl-carrier-protein] C-acyltransferase (decarboxylating), EC 2.3.1.179, 2.3.1.180, 2.3.1.41, 2.3.1.85, 2.3.1.86
   CO(2) + 3-Oxohexanoyl-[acp] + holo-[acyl-carrier protein] <-> carboxyacetyl-[acyl-carrier protein] + Butyryl-[acp]  (intracellular)
   Genes: DHBDCA_p1227 or DHBDCA_p2710
   KEGG R04952

39. Malonyl-CoA:[acyl-carrier-protein] S-malonyltransferase, EC 2.3.1.0, 2.3.1.39, 2.3.1.85, 2.3.1.86
   CoA + carboxyacetyl-[acyl-carrier protein] <-> malonyl-CoA(5-) + holo-[acyl-carrier protein]  (intracellular)
   Genes: DHBDCA_p2712
   KEGG R01626

40. Acetyl-CoA:carbon-dioxide ligase (ADP-forming), EC 6.4.1.2
   H(+) + malonyl-CoA(5-) + ADP + phosphate <-> acetyl-CoA(4-) + ATP + bicarbonate  (intracellular)
   Genes: DHBDCA_p2705 or DHBDCA_p2706 or DHBDCA_p2707 or DHBDCA_p2709
   KEGG R00742

41. Octanoyl-[acyl-carrier protein]:malonyl-CoA C-acyltransferase(decarboxylating, oxoacyl- and enoyl-reducing), EC 1.3.1.9, 2.3.1.86
   H(+) + NADH(2-) + trans-Oct-2-enoyl-[acp] <-> NAD(+) + octanoyl-[acyl-carrier protein]  (intracellular)
   Genes: DHBDCA_p2713
   KEGG R04958

42. R07765, EC 1.3.1.93
   H(+) + NADH(2-) + (2E)-Octadecenoyl-[acp] <-> Octadecanoyl-[acyl-carrier protein] + NAD(+)  (intracellular)
   Genes: DHBDCA_p2713
   KEGG R07765

Genes: DHBDCA_p2713, DHBDCA_p2708, DHBDCA_p1227, DHBDCA_p2710, DHBDCA_p2711, DHBDCA_p2715, DHBDCA_p2712, DHBDCA_p2705, DHBDCA_p2706, DHBDCA_p2707, DHBDCA_p2709